# Gap43
Organism: Rattus norvegicus (translated from human by orthology)
Evidence: text mining, prediction, high-throughput screens or automatic expansion of pathway diagrams; not curated as such by hand
Identifier: P07936
Protein name: Neuromodulin

Text-mined or predicted regulation:
- Fgf2 (Fibroblast growth factor 2) acts on Gap43 [REACH, Sparser; PMID 11124896, 31297904]
- A6J4J4 acts on Gap43 [NetworKIN; PMID 17570479]
- A6JJR8 acts on Gap43 [NetworKIN; PMID 17570479]
- Csnk2a2 acts on Gap43 [NetworKIN; PMID 17570479]
- Prkdc acts on Gap43 [NetworKIN; PMID 17570479]
- Neurod1 (Neurogenic differentiation factor 1) induces transcription of Gap43 [ExTRI; PMID 12562512, 8816493]
- Cebpb (CCAAT/enhancer-binding protein beta) induces transcription of Gap43 [ExTRI; PMID 21769916]
- Ezh2 induces transcription of Gap43 [ExTRI; PMID 19289832]
- Id2 (DNA-binding protein inhibitor ID-2) induces transcription of Gap43 [ExTRI; PMID 8703010]
- Litaf (Lipopolysaccharide-induced tumor necrosis factor-alpha factor homolog) induces transcription of Gap43 [ExTRI; PMID 8816493]
- Neurod2 induces transcription of Gap43 [ExTRI; PMID 8816493]
- Nfatc4 (Nuclear factor of activated T-cells, cytoplasmic 4) induces transcription of Gap43 [ExTRI; PMID 19443652]
- Nr2f1 represses transcription of Gap43 [ExTRI, GEREDB; PMID 7674376]
- Tcf12 (Transcription factor 12) induces transcription of Gap43 [ExTRI; PMID 8703010]
- Tp53 (Cellular tumor antigen p53) induces transcription of Gap43 [ExTRI; PMID 19057620]
- Transcription factors without a cited paper, each regulates transcription of Gap43: A0A8I5ZMQ8, Esr1, Foxa1, Gata2, Hnf4a, Prdm14, Tfap2c [PAZAR, DoRothEA confidence D]; A6IHU9 [ARACNe-GTEx, PAZAR, DoRothEA confidence D]
- Phosphorylation at Ser41 by Fgf2 [REACH, Sparser; PMID 11124896, 31297904]
- Phosphorylation at Ser96 by A6JJR8 [KEA; PMID 17570479]